AGORA2 Weissella paramesenteroides ATCC 33313: genome-scale metabolic model of Weissella paramesenteroides ATCC 33313 (version 2.01)
AGORA2 reconstructs the metabolism of human-associated microbes: drafts from KBase/ModelSEED refined with the DEMETER pipeline (Heinken et al. 2023, PMID 36658342).

The model has 922 reactions, 870 metabolites and 593 genes. Metabolites by compartment: cytosol 745, extracellular space 125.

Subsystems (reactions, genes):
- Exchange/demand reaction: 136, 113
- Transport, extracellular: 130, 112
- Fatty acid synthesis: 124, 13
- Glycerophospholipid metabolism: 98, 16
- Nucleotide interconversion: 52, 33
- Cell wall biosynthesis: 37, 18
- Glycolysis/gluconeogenesis: 27, 28
- Pyrimidine synthesis: 22, 15
- Peptide metabolism: 18, 3
- Pentose phosphate pathway: 16, 20
- Pyruvate metabolism: 15, 19
- Methionine and cysteine metabolism: 13, 13
- Starch and sucrose metabolism: 13, 6
- Purine synthesis: 11, 11
- Lysine metabolism: 10, 8
- Aminosugar metabolism: 10, 9
- Folate metabolism: 10, 10
- CoA synthesis: 9, 8
- Glycine, serine, alanine, and threonine metabolism: 9, 6
- Thiamine metabolism: 9, 10
- Reactions with no subsystem: 8, 12
- Phenylalanine metabolism: 8, 9
- Ubiquinone and other terpenoid-quinone biosynthesis: 8, 8
- Plant polysaccharide degradation: 8, 4
- Butanoate metabolism: 7, 12
- Alanine and aspartate metabolism: 7, 11
- NAD metabolism: 7, 5
- Purine catabolism: 6, 10
- Valine, leucine, and isoleucine metabolism: 6, 5
- Arginine and proline metabolism: 6, 7
- Fructose and mannose metabolism: 6, 5
- Galactose metabolism: 6, 8
- Pentose and glucuronate interconversions: 5, 8
- Pyrimidine catabolism: 5, 4
- Squalene and cholesterol synthesis: 5, 5
- Nucleotide salvage pathway: 4, 5
- Terpenoid backbone biosynthesis: 4, 2
- Cholesterol metabolism: 4, 2
- Vitamin B2 metabolism: 4, 5
- Glyoxylate and dicarboxylate metabolism: 4, 2
- Glutathione metabolism: 3, 5
- Citric acid cycle: 3, 2
- Inositol phosphate metabolism: 3, 1
- Fatty acid oxidation: 2, 4
- Biotin metabolism: 2, 3
- Benzoate degradation: 2, 2
- Glutamate metabolism: 2, 2
- Propanoate metabolism: 2, 2
- Tryptophan metabolism: 1, 0
- Drug metabolism: 1, 1
- Urea cycle: 1, 0
- Heparan sulfate degradation: 1, 2
- tRNA Charging: 1, 1
- Selenoamino acid metabolism: 1, 1
- Biosynthesis of siderophore group nonribosomal peptides: 1, 1
- Lipopolysaccharide biosynthesis: 1, 1
- Oxidative phosphorylation: 1, 1
- Vitamin B6 metabolism: 1, 0
- Lipoate metabolism: 1, 1
- Nucleotide sugar metabolism: 1, 1
- ROS detoxification: 1, 1
- Others: 1, 1
- Sulfur metabolism: 1, 2
- Tyrosine metabolism: 1, 3

Biomass reaction biomass525: 0.0078094 acyl carrier protein + 0.092476 Peptidoglycan polymer (n subunits) + 0.50006 L-alanine + 0.0078094 S-Adenosyl-L-methionine + 0.28827 L-arginine + 0.23468 L-asparagine + 0.23468 L-aspartate + 40.1701 ATP + 0.0078094 calcium(2+) + 0.0078094 Chloride + 0.0078094 Coenzyme A + 0.0078094 Co2+ + 0.12988 CTP + 0.0078094 Cu2+ + 0.08898 L-cysteine + 0.011747 dATP + 0.011747 dCTP + 0.011747 dGTP + DNA replication + 0.011747 dTTP + 0.0078094 Flavin adenine dinucleotide oxidized + 0.0078094 Fe2+ + 0.0078094 Fe3+ + 0.25601 L-glutamine + 0.25601 L-glutamate + 0.5958 Glycine + 0.001806 glycerol teichoic acid (n=45), linked, unsubstituted + 0.001806 glycerol teichoic acid (n=45), linked, D-ala substituted + 0.001806 glycerol teichoic acid (n=45), linked, glucose substituted + 0.2091 GTP + 34.7965 Water + 0.092623 L-histidine + 0.28255 L-isoleucine + 0.0078094 potassium + 0.43866 L-leucine + 0.33355 L-lysine + 0.14934 L-methionine + 0.0078094 magnesium + 0.0078094 Mn2+ + 0.0078094 Nicotinamide adenine dinucleotide + 0.0078094 Nicotinamide adenine dinucleotide phosphate + 0.18056 L-phenylalanine + 0.21543 L-proline + Protein biosynthesis + 0.0078094 Pyridoxal 5-phosphate + 0.0078094 Riboflavin + RNA transcription + 0.2097 L-serine + 0.0078094 sulfate + 0.001885 minor teichoic acid (acetylgalactosamine glucose phosphate, n=30) + 0.24665 L-threonine + 0.055157 L-tryptophan + 0.13425 L-tyrosine + 0.092476 Undecaprenyl diphosphate + 0.14027 UTP + 0.4116 L-valine + 0.0078094 Zinc => 0.092476 Peptidoglycan polymer (n-1 subunits) + 40 ADP + 0.0078094 apoprotein + Produced biomass + 40 proton + 39.9922 hydrogenphosphate + 0.6024 Diphosphate